EMBL GEMs Runella zeae DSM 19591: Carbohydrates and related molecules
Organism: Runella zeae DSM 19591
9 reactions and 7 genes.
The model file names no subsystems; reactions are grouped by the subsystem or pathway that their identifiers have in BiGG, VMH, KEGG or MetaCyc, so a group may be only a fragment of its pathway.

- H2O + NAD+ + Propanal -> 2 H+ + NADH + Propionate (n-C3:0) in the cytosol. Aldehyde dehydrogenase  propanal  NAD, encoded by WP_037328447.1.
- L-Arabinose + H+ + NADPH <-> NADP+ + L Arabinitol in the cytosol. Arabinose reductase (EC 1.1.1.2, 1.1.1.21), encoded by WP_028665597.1.
- D Galactarate -> H2O + 5 Dehydro 4 deoxy D glucarate in the cytosol. Galactarate dehydratase (EC 4.2.1.42), encoded by WP_028668285.1.
- 5 Dehydro 4 deoxy D glucarate -> Pyruvate + 2 Hydroxy 3 oxopropanoate in the cytosol. 5 dehydro 4 deoxyglucarate aldolase (EC 4.1.2.20), no gene assigned.
- (R)-Glycerate + NAD+ <-> H+ + NADH + 2 Hydroxy 3 oxopropanoate in the cytosol. 2 hydroxy 3 oxopropionate reductase  NAD (EC 1.1.1, 1.1.1.60), no gene assigned.
- D-Glucarate -> H2O + 5 Dehydro 4 deoxy D glucarate in the cytosol. Glucarate dehydratase (EC 4.2.1.40), encoded by WP_028665736.1.
- ATP + D Gluconate -> 6-Phospho-D-gluconate + ADP + H+ in the cytosol. Gluconokinase (EC 2.7.1.12), encoded by WP_028664654.1.
- 3 H2O + Alpha L Arabinan -> 3 L-Arabinose in the extracellular space. Alpha N arabinofuranosidase, encoded by WP_028668791.1.
- Beta D glucose 6 phosphate <-> Beta D Glucose 1 phosphate in the cytosol. B phosphoglucomutase (EC 5.4.2.6), encoded by WP_037328602.1.

Genes: WP_037328447.1, WP_028665597.1, WP_028668285.1, WP_028665736.1, WP_028664654.1, WP_028668791.1, WP_037328602.1